1-deoxy-D-xylulose 5-phosphate biosynthesis in Spirosoma terrae

Class: Metabolic intermediate biosynthesis. Proteins placed by automatic annotation (unreviewed entries).

Sub-pathway: 1-deoxy-D-xylulose 5-phosphate from D-glyceraldehyde 3-phosphate and pyruvate
Step 1 of 1: 1-deoxy-D-xylulose-5-phosphate synthase (EC 2.2.1.7). Genes: dxs (GK108_02190, A0A6L9L045)
  D-glyceraldehyde 3-phosphate + pyruvate + H(+) = 1-deoxy-D-xylulose 5-phosphate + CO2 [RHEA:12605]
